Photosynthesis > calvin cycle > glyceraldehyde 3-phosphate dehydrogenase (GAPDH) activity
Physcomitrium patens, MapMan bin assignment (MapMan store resource 542)

Identifier: 1.2.3
Parent bin: Photosynthesis > calvin cycle
Child terms with annotated genes: Photosynthesis > calvin cycle > glyceraldehyde 3-phosphate dehydrogenase (GAPDH) activity > glyceraldehyde 3-phosphate dehydrogenase (GAPDH) (6); Photosynthesis > calvin cycle > glyceraldehyde 3-phosphate dehydrogenase (GAPDH) activity > regulatory protein (CP12) of GAPDH activity (5)

Photosynthesis > calvin cycle > glyceraldehyde 3-phosphate dehydrogenase (GAPDH) activity > glyceraldehyde 3-phosphate dehydrogenase (GAPDH) (6):
- pp3c1_13170v3.1
- pp3c2_24270v3.1
- pp3c11_15790v3.1
- pp3c7_14220v3.1
- pp3c2_24160v3.1
- pp3c7_14300v3.1

Photosynthesis > calvin cycle > glyceraldehyde 3-phosphate dehydrogenase (GAPDH) activity > regulatory protein (CP12) of GAPDH activity (5):
pp3c13_23580v3.1, pp3c19_19100v3.1, pp3c21_11130v3.1, pp3c26_5440v3.1, pp3c3_14430v3.1
